Pathway: Glutathione metabolism - Paenarthrobacter nicotinovorans
KEGG pathway pnv00480
Organism: Paenarthrobacter nicotinovorans (Prokaryotes > Bacteria > Actinomycetota > Paenarthrobacter)
Derived from the reference map by orthology, which does not show that the pathway is active here.
Only part of this genome's gene assignments is listed here.
Class: Metabolism > Metabolism of other amino acids

Reactions
  L-Glutamate => gamma-L-Glutamyl-L-cysteine. ATP + L-Glutamate + L-Cysteine <=> ADP + Orthophosphate + gamma-L-Glutamyl-L-cysteine (R00894, EC 6.3.2.2). Catalysed by glutamate---cysteine ligase / carboxylate-amine ligase: JMY29_17660.
  Glutathione => Glutathione disulfide. Hydrogen peroxide + 2 Glutathione <=> Glutathione disulfide + 2 H2O (R00274, EC 1.11.1.9). Catalysed by glutathione peroxidase: JMY29_03000.
  Glutathione => Cys-Gly + L-Glutamate. Glutathione + H2O <=> Cys-Gly + L-Glutamate (R00494, EC 3.4.19.13). Catalysed by gamma-glutamyltranspeptidase / glutathione hydrolase: ggt (JMY29_16700).
  Cys-Gly => Glycine + L-Cysteine. Cys-Gly + H2O <=> L-Cysteine + Glycine (R00899, EC 3.4.11.2). Catalysed by aminopeptidase N: pepN (JMY29_10100), pepN (JMY29_11350).
  Glutathione + L-Amino acid => (5-L-Glutamyl)-L-amino acid + Cys-Gly. Glutathione + L-Amino acid <=> Cys-Gly + (5-L-Glutamyl)-L-amino acid (R01262, EC 2.3.2.2). Catalysed by gamma-glutamyltranspeptidase / glutathione hydrolase: ggt.
  R-S-Glutathione => R-S-Cysteinylglycine + L-Glutamate. R-S-Glutathione + H2O <=> R-S-Cysteinylglycine + L-Glutamate (R03916, EC 2.3.2.2). Catalysed by gamma-glutamyltranspeptidase / glutathione hydrolase: ggt.
  R-S-Cysteinylglycine => S-Substituted L-cysteine + Glycine. R-S-Cysteinylglycine + H2O <=> S-Substituted L-cysteine + Glycine (R04951, EC 3.4.11.2). Catalysed by aminopeptidase N: pepN.
  NADP+ => NADPH. 6-Phospho-D-gluconate + NADP+ <=> D-Ribulose 5-phosphate + CO2 + NADPH + H+ (R01528, EC 1.1.1.44). Catalysed by 6-phosphogluconate dehydrogenase: gnd (JMY29_00015), gndA (JMY29_11500).
  NADP+ => NADPH. beta-D-Glucose 6-phosphate + NADP+ <=> D-Glucono-1,5-lactone 6-phosphate + NADPH + H+ (R02736, EC 1.1.1.363, 1.1.1.49). Catalysed by glucose-6-phosphate 1-dehydrogenase: JMY29_11700.
